Arginine and proline metabolism in Tepidiphilus thermophilus JCM 19170
Subsystem of EMBL GEMs Tepidiphilus thermophilus JCM 19170, a genome-scale metabolic model of Tepidiphilus thermophilus JCM 19170. It holds 29 reactions and 25 genes.
The model file names no subsystems; reactions are grouped by the subsystem or pathway that their identifiers have in BiGG, VMH, KEGG or MetaCyc, so a group may be only a fragment of its pathway.

1. Adenosylmethionine decarboxylase (ADMDC), EC 4.1.1.50
   S-Adenosyl-L-methionine + H+ -> S-Adenosylmethioninamine + CO2  (cytosol)
   Genes: WP_055423071.1

2. Spermidine synthase (SPMS), EC 2.5.1.16
   S-Adenosylmethioninamine + Putrescine -> 5-Methylthioadenosine + H+ + Spermidine  (cytosol)
   Genes: WP_055423072.1

3. 5  methylthioadenosine phosphorylase (MTAP), EC 2.4.2.28
   5-Methylthioadenosine + Phosphate -> Adenine + 5-Methylthio-5-deoxy-D-ribose 1-phosphate  (cytosol)
   Genes: WP_055422747.1

4. 5-methylthioribose-1-phosphate isomerase (MTRI), EC 5.3.1.23
   5-Methylthio-5-deoxy-D-ribose 1-phosphate <-> 5-Methylthio-5-deoxy-D-ribulose 1-phosphate  (cytosol)
   Genes: WP_055422730.1

5. 5-Methylthio-5-deoxy-D-ribulose 1-phosphate dehydratase (MDRPD), EC 4.2.1.109
   5-Methylthio-5-deoxy-D-ribulose 1-phosphate -> H2O + 2,3-diketo-5-methylthio-1-phosphopentane  (cytosol)

6. 2,3-diketo-5-methylthio-1-phosphopentane degradation reaction (DKMPPD3)
   3 H2O + 2 NAD+ + 2,3-diketo-5-methylthio-1-phosphopentane -> Formate + 4 H+ + 2 NADH + Phosphate + 2-keto-4-methylthiobutyrate  (cytosol)

7. 2-keto-4-methylthiobutyrate transamination (UNK3), EC 2.6.1.5, 2.6.1.57
   L-Glutamate + 2-keto-4-methylthiobutyrate -> 2-Oxoglutarate + L-Methionine  (cytosol)
   Genes: WP_055424157.1

8. 4-aminobutyrate transaminase (ABTA), EC 2.6.1.19
   4-Aminobutanoate + 2-Oxoglutarate -> L-Glutamate + Succinic semialdehyde  (cytosol)
   Genes: WP_055422697.1

9. N-acetylglutamate synthase (ACGS), EC 2.3.1.1
   Acetyl-CoA + L-Glutamate -> N-Acetyl-L-glutamate + CoA + H+  (cytosol)
   Genes: WP_055422640.1 or WP_082438412.1

10. Acetylglutamate kinase (ACGK), EC 2.7.2.8
   N-Acetyl-L-glutamate + ATP -> N-Acetyl-L-glutamyl 5-phosphate + ADP  (cytosol)
   Genes: WP_055423803.1

11. N-acetyl-g-glutamyl-phosphate reductase (AGPR), EC 1.2.1.38
   N-Acetyl-L-glutamate 5-semialdehyde + NADP+ + Phosphate <-> N-Acetyl-L-glutamyl 5-phosphate + H+ + NADPH  (cytosol)
   Genes: WP_055423462.1

12. Acetylornithine transaminase (ACOTA), EC 2.6.1.11
   N2-Acetyl-L-ornithine + 2-Oxoglutarate <-> N-Acetyl-L-glutamate 5-semialdehyde + L-Glutamate  (cytosol)
   Genes: WP_055422697.1

13. N-acetylornithine deacetylase (NACODA)
   N-Acetyl-L-glutamate 5-semialdehyde + H2O -> Acetate + L-Glutamate 5-semialdehyde  (cytosol)

14. L-glutamate 5-semialdehyde dehydratase (spontaneous) (G5SADs)
   L-Glutamate 5-semialdehyde -> 1-Pyrroline-5-carboxylate + H+ + H2O  (cytosol)
   Genes: none (spontaneous)

15. 1-pyrroline-5-carboxylate dehydrogenase (P5CD), EC 1.5.1.12
   1-Pyrroline-5-carboxylate + 2 H2O + NAD+ -> L-Glutamate + H+ + NADH  (cytosol)
   Genes: WP_055422914.1 or WP_055423102.1

16. Glutamate 5-kinase (GLU5K), EC 2.7.2.11
   ATP + L-Glutamate -> ADP + L-Glutamate 5-phosphate  (cytosol)
   Genes: WP_055422674.1

17. Glutamate-5-semialdehyde dehydrogenase (G5SD), EC 1.2.1.41
   L-Glutamate 5-phosphate + H+ + NADPH -> L-Glutamate 5-semialdehyde + NADP+ + Phosphate  (cytosol)
   Genes: WP_055424023.1

18. Pyrroline-5-carboxylate reductase (P5CR), EC 1.5.1.2
   1-Pyrroline-5-carboxylate + 2 H+ + NADPH -> NADP+ + L-Proline  (cytosol)
   Genes: WP_055422867.1

19. Proline dehydrogenase (PROD2), EC 1.5.99.8
   FAD + L-Proline -> 1-Pyrroline-5-carboxylate + FADH2 + H+  (cytosol)
   Genes: WP_055422914.1

20. Succinate-semialdehyde dehydrogenase (NAD) (SSALx), EC 1.2.1.24
   H2O + NAD+ + Succinic semialdehyde -> 2 H+ + NADH + Succinate  (cytosol)
   Genes: WP_055423343.1

21. Succinate-semialdehyde dehydrogenase (NADP) (SSALy), EC 1.2.1.79
   H2O + NADP+ + Succinic semialdehyde -> 2 H+ + NADPH + Succinate  (cytosol)
   Genes: WP_055423343.1

22. Putrescine Transaminase (PTRCTA), EC 2.6.1.82
   2-Oxoglutarate + Putrescine -> 4-Aminobutanal + L-Glutamate  (cytosol)

23. Aminopeptidase (pro-gly) (AMPTASEPG)
   H2O + L-Prolinylglycine -> Glycine + L-Proline  (cytosol)
   Genes: WP_055422679.1 or WP_088178274.1

24. Carbamoyl-phosphate synthase (glutamine-hydrolysing) (CBPS), EC 6.3.5.5
   2 ATP + L-Glutamine + H2O + Bicarbonate -> 2 ADP + Carbamoyl phosphate + L-Glutamate + 2 H+ + Phosphate  (cytosol)
   Genes: WP_055424152.1 or WP_082438448.1 or (WP_055424152.1 and WP_082438448.1)

25. Ornithine carbamoyltransferase (OCBT), EC 2.1.3.3
   Carbamoyl phosphate + Ornithine <-> L-Citrulline + H+ + Phosphate  (cytosol)
   Genes: WP_055422698.1

26. Argininosuccinate synthase (ARGSS), EC 6.3.4.5
   L-Aspartate + ATP + L-Citrulline -> AMP + N(omega)-(L-Arginino)succinate + H+ + Diphosphate  (cytosol)
   Genes: WP_055422699.1

27. Argininosuccinate lyase (ARGSL), EC 4.3.2.1
   N(omega)-(L-Arginino)succinate <-> L-Arginine + Fumarate  (cytosol)
   Genes: WP_055424047.1

28. Arginine decarboxylase (ARGDC), EC 4.1.1.19
   L-Arginine + H+ -> Agmatine + CO2  (cytosol)
   Genes: WP_055422795.1

29. Ornithine cyclodeaminase (ORNCD), EC 4.3.1.12
   Ornithine -> Ammonium + L-Proline  (cytosol)
   Genes: WP_055422570.1

Genes: WP_055422697.1, WP_055423803.1, WP_055422640.1, WP_082438412.1, WP_055423071.1, WP_055423462.1, WP_055422679.1, WP_088178274.1, WP_055422795.1, WP_055424047.1, WP_055422699.1, WP_055424152.1, WP_082438448.1, WP_055424023.1, WP_055422674.1, WP_055422747.1, WP_055422730.1, WP_055422698.1, WP_055422570.1, WP_055422914.1, WP_055423102.1, WP_055422867.1, WP_055423072.1, WP_055423343.1, WP_055424157.1